Organism: Capsella rubella
Source: PlantRegMap
Method: promoter scan with the factor's binding motif, no further support

Genes with the motif in their promoter (396):
Carubv10000060m.g, Carubv10000128m.g, Carubv10000185m.g, Carubv10000273m.g, Carubv10000361m.g, Carubv10000379m.g, Carubv10000396m.g, Carubv10000474m.g, Carubv10000544m.g, Carubv10000597m.g, Carubv10000603m.g, Carubv10000624m.g, Carubv10000816m.g, Carubv10000995m.g, Carubv10001170m.g, Carubv10001196m.g, Carubv10001241m.g, Carubv10001244m.g, Carubv10001246m.g, Carubv10001329m.g, Carubv10001341m.g, Carubv10001596m.g, Carubv10001862m.g, Carubv10001888m.g, Carubv10001963m.g,
Carubv10001973m.g, Carubv10002023m.g, Carubv10002218m.g, Carubv10002235m.g, Carubv10002285m.g, Carubv10002309m.g, Carubv10002430m.g, Carubv10002627m.g, Carubv10002681m.g, Carubv10002723m.g, Carubv10002874m.g, Carubv10003054m.g, Carubv10003168m.g, Carubv10003216m.g, Carubv10003277m.g, Carubv10003386m.g, Carubv10003434m.g, Carubv10003522m.g, Carubv10003603m.g, Carubv10003612m.g, Carubv10003654m.g, Carubv10003984m.g, Carubv10004020m.g, Carubv10004025m.g, Carubv10004097m.g,
Carubv10004218m.g, Carubv10004385m.g, Carubv10004410m.g, Carubv10004519m.g, Carubv10004549m.g, Carubv10004613m.g, Carubv10004614m.g, Carubv10004647m.g, Carubv10004719m.g, Carubv10004759m.g, Carubv10004798m.g, Carubv10004883m.g, Carubv10004905m.g, Carubv10004944m.g, Carubv10005030m.g, Carubv10005206m.g, Carubv10005442m.g, Carubv10005669m.g, Carubv10005697m.g, Carubv10005722m.g, Carubv10005809m.g, Carubv10005879m.g, Carubv10005896m.g, Carubv10005945m.g, Carubv10006047m.g,
Carubv10006097m.g, Carubv10006269m.g, Carubv10006315m.g, Carubv10006334m.g, Carubv10006396m.g, Carubv10006427m.g, Carubv10006440m.g, Carubv10006495m.g, Carubv10006504m.g, Carubv10006683m.g, Carubv10006809m.g, Carubv10006822m.g, Carubv10007065m.g, Carubv10007090m.g, Carubv10007164m.g, Carubv10007291m.g, Carubv10007446m.g, Carubv10007469m.g, Carubv10007495m.g, Carubv10007496m.g, Carubv10007708m.g, Carubv10007719m.g, Carubv10007795m.g, Carubv10007848m.g, Carubv10007907m.g,
Carubv10007912m.g, Carubv10007925m.g, Carubv10007940m.g, Carubv10008014m.g, Carubv10008016m.g, Carubv10008020m.g, Carubv10008021m.g, Carubv10008024m.g, Carubv10008508m.g, Carubv10008586m.g, Carubv10008824m.g, Carubv10008842m.g, Carubv10008934m.g, Carubv10008971m.g, Carubv10008983m.g, Carubv10009170m.g, Carubv10009334m.g, Carubv10009361m.g, Carubv10009378m.g, Carubv10009434m.g, Carubv10009451m.g, Carubv10009456m.g, Carubv10009573m.g, Carubv10009616m.g, Carubv10009831m.g,
Carubv10009843m.g, Carubv10009984m.g, Carubv10010106m.g, Carubv10010170m.g, Carubv10010230m.g, Carubv10010242m.g, Carubv10010275m.g, Carubv10010443m.g, Carubv10010536m.g, Carubv10010632m.g, Carubv10010714m.g, Carubv10010741m.g, Carubv10010868m.g, Carubv10010908m.g, Carubv10010934m.g, Carubv10011076m.g, Carubv10011119m.g, Carubv10011146m.g, Carubv10011251m.g, Carubv10011439m.g, Carubv10011460m.g, Carubv10011467m.g, Carubv10011523m.g, Carubv10011538m.g, Carubv10011676m.g,
Carubv10011704m.g, Carubv10011732m.g, Carubv10011735m.g, Carubv10011795m.g, Carubv10011800m.g, Carubv10011877m.g, Carubv10011879m.g, Carubv10011930m.g, Carubv10012015m.g, Carubv10012075m.g, Carubv10012208m.g, Carubv10012221m.g, Carubv10012304m.g, Carubv10012312m.g, Carubv10012372m.g, Carubv10012421m.g, Carubv10012422m.g, Carubv10012495m.g, Carubv10012543m.g, Carubv10012566m.g, Carubv10012654m.g, Carubv10012694m.g, Carubv10012719m.g, Carubv10012774m.g, Carubv10012821m.g,
Carubv10012825m.g, Carubv10012898m.g, Carubv10012959m.g, Carubv10013095m.g, Carubv10013251m.g, Carubv10013443m.g, Carubv10013473m.g, Carubv10013538m.g, Carubv10013551m.g, Carubv10013606m.g, Carubv10013624m.g, Carubv10013625m.g, Carubv10013754m.g, Carubv10013854m.g, Carubv10013901m.g, Carubv10014049m.g, Carubv10014051m.g, Carubv10014102m.g, Carubv10014205m.g, Carubv10014365m.g, Carubv10014418m.g, Carubv10014495m.g, Carubv10014763m.g, Carubv10014824m.g, Carubv10014856m.g,
Carubv10014954m.g, Carubv10014973m.g, Carubv10015012m.g, Carubv10015018m.g, Carubv10015206m.g, Carubv10015273m.g, Carubv10015591m.g, Carubv10015610m.g, Carubv10015687m.g, Carubv10015713m.g, Carubv10015762m.g, Carubv10015897m.g, Carubv10016088m.g, Carubv10016324m.g, Carubv10016414m.g, Carubv10016691m.g, Carubv10016857m.g, Carubv10016862m.g, Carubv10016871m.g, Carubv10016904m.g, Carubv10016908m.g, Carubv10016960m.g, Carubv10017267m.g, Carubv10017280m.g, Carubv10017318m.g,
Carubv10017350m.g, Carubv10017474m.g, Carubv10017549m.g, Carubv10017576m.g, Carubv10017603m.g, Carubv10017624m.g, Carubv10017641m.g, Carubv10017664m.g, Carubv10017693m.g, Carubv10017704m.g, Carubv10017727m.g, Carubv10017806m.g, Carubv10017843m.g, Carubv10017888m.g, Carubv10017919m.g, Carubv10017960m.g, Carubv10017966m.g, Carubv10018011m.g, Carubv10018018m.g, Carubv10018026m.g, Carubv10018030m.g, Carubv10018049m.g, Carubv10018070m.g, Carubv10018087m.g, Carubv10018109m.g,
Carubv10018131m.g, Carubv10018225m.g, Carubv10018262m.g, Carubv10018343m.g, Carubv10018379m.g, Carubv10018431m.g, Carubv10018456m.g, Carubv10018458m.g, Carubv10018481m.g, Carubv10018491m.g, Carubv10018516m.g, Carubv10018555m.g, Carubv10018596m.g, Carubv10018597m.g, Carubv10018877m.g, Carubv10018900m.g, Carubv10018926m.g, Carubv10018988m.g, Carubv10019063m.g, Carubv10019122m.g, Carubv10019130m.g, Carubv10019321m.g, Carubv10019324m.g, Carubv10019406m.g, Carubv10019443m.g,
Carubv10019461m.g, Carubv10019470m.g, Carubv10019639m.g, Carubv10019666m.g, Carubv10019927m.g, Carubv10019933m.g, Carubv10019980m.g, Carubv10020018m.g, Carubv10020132m.g, Carubv10020153m.g, Carubv10020399m.g, Carubv10020453m.g, Carubv10020501m.g, Carubv10020564m.g, Carubv10020662m.g, Carubv10020682m.g, Carubv10020723m.g, Carubv10020730m.g, Carubv10020760m.g, Carubv10020779m.g, Carubv10021147m.g, Carubv10021173m.g, Carubv10021579m.g, Carubv10021597m.g, Carubv10021739m.g,
Carubv10021857m.g, Carubv10021946m.g, Carubv10021981m.g, Carubv10021992m.g, Carubv10022225m.g, Carubv10022414m.g, Carubv10022428m.g, Carubv10022538m.g, Carubv10022572m.g, Carubv10022595m.g, Carubv10022622m.g, Carubv10022630m.g, Carubv10022865m.g, Carubv10022873m.g, Carubv10022926m.g, Carubv10022931m.g, Carubv10023012m.g, Carubv10023033m.g, Carubv10023095m.g, Carubv10023234m.g, Carubv10023259m.g, Carubv10023368m.g, Carubv10023403m.g, Carubv10023488m.g, Carubv10023572m.g,
Carubv10023664m.g, Carubv10023673m.g, Carubv10023738m.g, Carubv10023752m.g, Carubv10023804m.g, Carubv10023811m.g, Carubv10023832m.g, Carubv10023884m.g, Carubv10023995m.g, Carubv10024100m.g, Carubv10024137m.g, Carubv10024247m.g, Carubv10024297m.g, Carubv10024303m.g, Carubv10024407m.g, Carubv10024442m.g, Carubv10024481m.g, Carubv10024524m.g, Carubv10024617m.g, Carubv10024898m.g, Carubv10024957m.g, Carubv10024980m.g, Carubv10025118m.g, Carubv10025135m.g, Carubv10025176m.g,
Carubv10025184m.g, Carubv10025284m.g, Carubv10025351m.g, Carubv10025440m.g, Carubv10025466m.g, Carubv10025514m.g, Carubv10025545m.g, Carubv10025634m.g, Carubv10025643m.g, Carubv10025745m.g, Carubv10025893m.g, Carubv10025928m.g, Carubv10026014m.g, Carubv10026123m.g, Carubv10026169m.g, Carubv10026589m.g, Carubv10026708m.g, Carubv10026730m.g, Carubv10026853m.g, Carubv10026904m.g, Carubv10026992m.g, Carubv10027151m.g, Carubv10027184m.g, Carubv10027246m.g, Carubv10027275m.g,
Carubv10027369m.g, Carubv10027476m.g, Carubv10027478m.g, Carubv10027495m.g, Carubv10027522m.g, Carubv10027657m.g, Carubv10027829m.g, Carubv10027857m.g, Carubv10027879m.g, Carubv10027925m.g, Carubv10027938m.g, Carubv10027953m.g, Carubv10028040m.g, Carubv10028053m.g, Carubv10028132m.g, Carubv10028210m.g, Carubv10028224m.g, Carubv10028334m.g, Carubv10028430m.g, Carubv10028590m.g, Carubv10028702m.g

Regulon: Carubv10025996m.g targets
